NADH dehydrogenase in Methanothermus fervidus DSM 2088

Genome GCF_000166095.1 (Euryarchaeota); 3 of 15 orthologous groups present.

- NuoH, NADH:ubiquinone oxidoreductase subunit 1 (chain H) (COG1005; EC 7.1.1.2): MFER_RS03180 (WP_013413705.1, 322 aa)
- NuoL, Membrane H+-translocase/NADH:ubiquinone oxidoreductase subunit 5 (chain L)/Multisubunit Na+/H+ antiporter, MnhA subunit (COG1009; EC 7.1.1.2): MFER_RS03200 (WP_013413709.1, 561 aa)
- NuoI, Formate hydrogenlyase subunit 6/NADH:ubiquinone oxidoreductase 23 kD subunit (chain I) (COG1143; EC 7.1.1.2): MFER_RS03715 (WP_013413807.1, 412 aa), MFER_RS04955 (WP_013414050.1, 341 aa), MFER_RS04960 (WP_013414051.1, 82 aa), MFER_RS06785 (WP_013413706.1, 123 aa)
Not found in this genome: NuoB (COG0377), NuoD (COG0649), NuoK (COG0713), NuoA (COG0838), NuoJ (COG0839), NuoC (COG0852), NuoN (COG1007), NuoM (COG1008), NuoG (COG1034), NuoF (COG1894), NuoE (COG1905), NDUFA12 (COG3761)
